PlantSEED subsystem: Beta alanine biosynthesis

Organism: Arabidopsis lyrata. PlantSEED functional roles with their genes and reactions; genes were assigned by protein similarity to curated Arabidopsis enzymes.

Beta-ureidopropionase (EC 3.5.1.6)
  genes: 496645
  H2O + 2 H+ + 3-Ureidopropanoate => CO2 + NH3 + beta-Alanine
Dihydropyrimidine dehydrogenase (EC 1.3.1.2)
  genes: 479265
  NADP + Hydrouracil <=> NADPH + H+ + Uracil
Dihydropyrimidinase (EC 3.5.2.2)
  genes: 488062
  H2O + Hydrouracil <=> H+ + 3-Ureidopropanoate

Class: Amino acids

MetaCyc pathways covered: uracil degradation I (reductive)